Protein homeostasis > ubiquitin-proteasome system > ubiquitin-fold protein conjugation > Cullin-based ubiquitylation complexes > CUL4-DDB1 E3 ubiquitin ligase complexes > substrate adaptor activities
Elaeis guineensis, MapMan bin assignment (PLAZA 5.0)

Identifier: 19.2.2.8.3.4
Parent bin: Protein homeostasis > ubiquitin-proteasome system > ubiquitin-fold protein conjugation > Cullin-based ubiquitylation complexes > CUL4-DDB1 E3 ubiquitin ligase complexes
Child terms with annotated genes: Protein homeostasis > ubiquitin-proteasome system > ubiquitin-fold protein conjugation > Cullin-based ubiquitylation complexes > CUL4-DDB1 E3 ubiquitin ligase complexes > substrate adaptor activities > substrate adaptor (OZS3) (2); Protein homeostasis > ubiquitin-proteasome system > ubiquitin-fold protein conjugation > Cullin-based ubiquitylation complexes > CUL4-DDB1 E3 ubiquitin ligase complexes > substrate adaptor activities > substrate adaptor (ABD1) (3); Protein homeostasis > ubiquitin-proteasome system > ubiquitin-fold protein conjugation > Cullin-based ubiquitylation complexes > CUL4-DDB1 E3 ubiquitin ligase complexes > substrate adaptor activities > substrate adaptor (ASG2) (2); Protein homeostasis > ubiquitin-proteasome system > ubiquitin-fold protein conjugation > Cullin-based ubiquitylation complexes > CUL4-DDB1 E3 ubiquitin ligase complexes > substrate adaptor activities > COP1-SPA substrate adaptor subcomplex (5)

Protein homeostasis > ubiquitin-proteasome system > ubiquitin-fold protein conjugation > Cullin-based ubiquitylation complexes > CUL4-DDB1 E3 ubiquitin ligase complexes > substrate adaptor activities > substrate adaptor (OZS3) (2):
p5.00_sc00185_p0019, p5.00_sc00231_p0003

Protein homeostasis > ubiquitin-proteasome system > ubiquitin-fold protein conjugation > Cullin-based ubiquitylation complexes > CUL4-DDB1 E3 ubiquitin ligase complexes > substrate adaptor activities > substrate adaptor (ABD1) (3):
- p5.00_sc00014_p0123
- p5.00_sc00048_p0065
- p5.00_sc00121_p0080

Protein homeostasis > ubiquitin-proteasome system > ubiquitin-fold protein conjugation > Cullin-based ubiquitylation complexes > CUL4-DDB1 E3 ubiquitin ligase complexes > substrate adaptor activities > substrate adaptor (ASG2) (2):
p5.00_sc00001_p0932, p5.00_sc00031_p0079

Protein homeostasis > ubiquitin-proteasome system > ubiquitin-fold protein conjugation > Cullin-based ubiquitylation complexes > CUL4-DDB1 E3 ubiquitin ligase complexes > substrate adaptor activities > COP1-SPA substrate adaptor subcomplex (5):
p5.00_sc00005_p0049, p5.00_sc00018_p0078, p5.00_sc00059_p0073, p5.00_sc00126_p0059, p5.00_sc00310_p0008
